A KEGG organism pathway
Organism: Nocardia arthritidis (Prokaryotes > Bacteria > Actinomycetota > Nocardia)
The steps and any description are KEGG's general ones. This genome's genes are matched to them by orthology.
Only part of this genome's gene assignments is listed here.

[Reactions]
- L-4-Hydroxyphenylglycine + L-Arginine + L-Serine => Nocardicin G. 5 ATP + 3 L-4-Hydroxyphenylglycine + L-Arginine + L-Serine + H2O <=> 5 AMP + 5 Diphosphate + Nocardicin G + L-4-Hydroxyphenylglycyl-L-arginine (R10880). Catalysed by MbtH protein: F5544_09840, F5544_10550.
- L-Aspartate => 4-Phospho-L-aspartate. ATP + L-Aspartate <=> ADP + 4-Phospho-L-aspartate (R00480, EC 2.7.2.4). Catalysed by aspartate kinase: F5544_01770.
- Sulfate => Adenylyl sulfate. ATP + Sulfate <=> Diphosphate + Adenylyl sulfate (R00529, EC 2.7.7.4). Catalysed by bifunctional enzyme CysN/CysC: cysC (F5544_20085), cysC (F5544_30045); sulfate adenylyltransferase subunit 1: F5544_12100; sulfate adenylyltransferase subunit 2: cysD (F5544_12105), cysD (F5544_30050).
- Pyruvate + L-Aspartate 4-semialdehyde => (2S,4S)-4-Hydroxy-2,3,4,5-tetrahydrodipicolinate. L-Aspartate 4-semialdehyde + Pyruvate <=> (2S,4S)-4-Hydroxy-2,3,4,5-tetrahydrodipicolinate + H2O (R10147, EC 4.3.3.7). Catalysed by 4-hydroxy-tetrahydrodipicolinate synthase: F5544_14140, F5544_18230, dapA (F5544_18940), F5544_19630, dapA (F5544_32175).
- (2S,4S)-4-Hydroxy-2,3,4,5-tetrahydrodipicolinate => 2,3,4,5-Tetrahydrodipicolinate. 2,3,4,5-Tetrahydrodipicolinate + NAD+ + H2O <=> (2S,4S)-4-Hydroxy-2,3,4,5-tetrahydrodipicolinate + NADH + H+ (R04198, EC 1.17.1.8). Catalysed by 4-hydroxy-tetrahydrodipicolinate reductase: F5544_32215, F5544_32220.
- (2S,4S)-4-Hydroxy-2,3,4,5-tetrahydrodipicolinate => 2,3,4,5-Tetrahydrodipicolinate. 2,3,4,5-Tetrahydrodipicolinate + NADP+ + H2O <=> (2S,4S)-4-Hydroxy-2,3,4,5-tetrahydrodipicolinate + NADPH + H+ (R04199, EC 1.17.1.8). Catalysed by 4-hydroxy-tetrahydrodipicolinate reductase: F5544_32215, F5544_32220.
- (S)-4-Hydroxymandelate => 4-Hydroxyphenylglyoxylate. (S)-4-Hydroxymandelate + Oxygen <=> 4-Hydroxyphenylglyoxylate + Hydrogen peroxide (R06633, EC 1.1.3.46). Catalysed by 4-hydroxymandelate oxidase: F5544_09030, F5544_26845.

[Other genes on the map]
- F5544_01775: aspartate-semialdehyde dehydrogenase [K00133; EC 1.2.1.11]

The pathway described above: Monobactam biosynthesis - Nocardia arthritidis
KEGG pathway nah00261
Class: Metabolism > Biosynthesis of other secondary metabolites
